Cyanoamino acid metabolism - Pyricularia grisea
KEGG pathway pgri00460
Organism: Pyricularia grisea (Eukaryotes > Fungi > Ascomycetes > Sordariomycetes)
The steps and any description are KEGG's general ones. This genome's genes are matched to them by orthology.
Class: Metabolism > Metabolism of other amino acids

Reactions
* Hydrogen cyanide => Formamide. Formamide <=> Hydrogen cyanide + H2O (R01408, EC 4.2.1.66). Catalysed by cyanide hydratase: PgNI_11142.
* Formamide => Ammonia. Formamide + H2O <=> Formate + Ammonia (R00524, EC 3.5.1.49). Catalysed by formamidase: PgNI_00489.
* alpha-Aminopropiononitrile => Alanine. alpha-Aminopropiononitrile + 2 H2O <=> Alanine + Ammonia (R03542, EC 3.5.5.1). Catalysed by nitrilase: PgNI_00786.
* gamma-Amino-gamma-cyanobutanoate => Glutamate. gamma-Amino-gamma-cyanobutanoate + 2 H2O <=> Glutamate + Ammonia (R01887, EC 3.5.5.1). Catalysed by nitrilase: PgNI_00786.
* L-Asparagine => L-Aspartate. L-Asparagine + H2O <=> L-Aspartate + Ammonia (R00485, EC 3.5.1.1). Catalysed by L-asparaginase: PgNI_11439.
* 3-Cyano-L-alanine => gamma-Glutamyl-beta-cyanoalanine. 3-Cyano-L-alanine + L-Glutamate <=> gamma-Glutamyl-beta-cyanoalanine + H2O (R03970, EC 2.3.2.2). Catalysed by gamma-glutamyltranspeptidase / glutathione hydrolase: PgNI_05311, PgNI_07055, PgNI_01588.
* 3-Aminopropiononitrile => gamma-Glutamyl-beta-aminopropiononitrile. 3-Aminopropiononitrile + L-Glutamate <=> gamma-Glutamyl-beta-aminopropiononitrile + H2O (R03971, EC 2.3.2.2). Catalysed by gamma-glutamyltranspeptidase / glutathione hydrolase: PgNI_05311, PgNI_07055, PgNI_01588.
* Dhurrin => (S)-4-Hydroxymandelonitrile. Dhurrin + H2O <=> (S)-4-Hydroxymandelonitrile + beta-D-Glucose (R10035, EC 3.2.1.21). Catalysed by beta-glucosidase: PgNI_04607; beta-glucosidase: PgNI_06237, PgNI_07453, PgNI_10207, PgNI_00225, PgNI_11188, PgNI_11288, PgNI_11470, PgNI_12109, PgNI_00523, PgNI_02089, PgNI_03455, PgNI_03600, PgNI_04075, PgNI_04120.
* Glycine <=> L-Serine. 5,10-Methylenetetrahydrofolate + Glycine + H2O <=> Tetrahydrofolate + L-Serine (R00945, EC 2.1.2.1). Catalysed by glycine hydroxymethyltransferase: PgNI_08348, PgNI_02913.
* Prunasin => Mandelonitrile. Prunasin + H2O <=> Mandelonitrile + D-Glucose (R02558, EC 3.2.1.21). Catalysed by beta-glucosidase: PgNI_04607; beta-glucosidase: PgNI_06237, PgNI_07453, PgNI_10207, PgNI_00225, PgNI_11188, PgNI_11288, PgNI_11470, PgNI_12109, PgNI_00523, PgNI_02089, PgNI_03455, PgNI_03600, PgNI_04075, PgNI_04120.
* Amygdalin => Prunasin. Prunasin + D-Glucose <=> Amygdalin + H2O (R02985, EC 3.2.1.21). Catalysed by beta-glucosidase: PgNI_04607; beta-glucosidase: PgNI_06237, PgNI_07453, PgNI_10207, PgNI_00225, PgNI_11188, PgNI_11288, PgNI_11470, PgNI_12109, PgNI_00523, PgNI_02089, PgNI_03455, PgNI_03600, PgNI_04075, PgNI_04120.
* Lotaustralin => (2R)-2-Hydroxy-2-methylbutanenitrile. Lotaustralin + H2O <=> (2R)-2-Hydroxy-2-methylbutanenitrile + beta-D-Glucose (R10039, EC 3.2.1.21). Catalysed by beta-glucosidase: PgNI_04607; beta-glucosidase: PgNI_06237, PgNI_07453, PgNI_10207, PgNI_00225, PgNI_11188, PgNI_11288, PgNI_11470, PgNI_12109, PgNI_00523, PgNI_02089, PgNI_03455, PgNI_03600, PgNI_04075, PgNI_04120.
* Linamarin => Acetone cyanohydrin. Linamarin + H2O <=> Acetone cyanohydrin + beta-D-Glucose (R10040, EC 3.2.1.21). Catalysed by beta-glucosidase: PgNI_04607; beta-glucosidase: PgNI_06237, PgNI_07453, PgNI_10207, PgNI_00225, PgNI_11188, PgNI_11288, PgNI_11470, PgNI_12109, PgNI_00523, PgNI_02089, PgNI_03455, PgNI_03600, PgNI_04075, PgNI_04120.
